Pathway: Tyrosine metabolism - Flavobacterium psychrophilum CSF259-93
KEGG pathway fpc00350
Organism: Flavobacterium psychrophilum CSF259-93 (Prokaryotes > Bacteria > Bacteroidota > Flavobacterium)
Genes are placed on KEGG's reference pathway by orthology. The organism may not use every step.
Class: Metabolism > Amino acid metabolism

Tyrosine degradation, tyrosine => homogentisate (module M00044, partly present)
Step 1: L-Tyrosine <=> 3-(4-Hydroxyphenyl)pyruvate. L-Tyrosine + 2-Oxoglutarate <=> 3-(4-Hydroxyphenyl)pyruvate + L-Glutamate (R00734, EC 2.6.1.1, 2.6.1.9). Catalysed by aspartate aminotransferase: FPSM_00449, FPSM_01111; histidinol-phosphate aminotransferase: FPSM_01358.
Step 2: 3-(4-Hydroxyphenyl)pyruvate => Homogentisate. 3-(4-Hydroxyphenyl)pyruvate + Oxygen <=> Homogentisate + CO2 (R02521, EC 1.13.11.27). Catalysed by 4-hydroxyphenylpyruvate dioxygenase: FPSM_00252.
Step 3: Homogentisate => 4-Maleylacetoacetate. Homogentisate + Oxygen <=> 4-Maleylacetoacetate (R02519, EC 1.13.11.5). Catalysed by homogentisate 1,2-dioxygenase: FPSM_00251.
Step 4: 4-Maleylacetoacetate => 4-Fumarylacetoacetate. Reaction R03181. No gene is listed for this step.
Step 5: 4-Fumarylacetoacetate => Acetoacetate + Fumarate. Acetoacetate + Fumarate <=> 4-Fumarylacetoacetate + H2O (R01364, EC 3.7.1.2). Catalysed by fumarylacetoacetase: FPSM_01642.

Compounds on the reference map, across all species
Pyruvate; Succinate; L-Tyrosine; Fumarate; Phenol; Acetoacetate; Succinate semialdehyde; 3,4-Dihydroxy-L-phenylalanine; Tyramine; Hydroquinone; Homogentisate; L-Noradrenaline; 2,5-Dihydroxybenzoate; 4-Hydroxyphenylacetate; L-Adrenaline; 4-Coumarate; Dopaquinone; 4-Maleylacetoacetate; 3,5-Diiodo-L-tyrosine; 4-Fumarylacetoacetate; 3,4-Dihydroxyphenylacetate; 3-(4-Hydroxyphenyl)pyruvate; Maleic acid; L-Dopachrome; Thyroxine; Rosmarinate; Maleylpyruvate; N-Methyltyramine; Triiodothyronine; 3-Fumarylpyruvate; 3-Iodo-L-tyrosine; 2-Oxohept-3-enedioate; 4-Chlorophenylacetate; Dopamine; 4-Hydroxyphenylacetaldehyde; (R)-3-(4-Hydroxyphenyl)lactate; 3,4-Dihydroxyphenylacetaldehyde; 3-(3,4-Dihydroxyphenyl)pyruvate; 5-Carboxy-2-oxohept-3-enedioate; 5,6-Dihydroxyindole-2-carboxylate; 5-Carboxymethyl-2-hydroxymuconate; 3-Amino-3-(4-hydroxyphenyl)propanoate; 2-Hydroxy-5-carboxymethylmuconate semialdehyde; 4-(L-Alanin-3-yl)-2-hydroxy-cis,cis-muconate 6-semialdehyde; 5-(L-Alanin-3-yl)-2-hydroxy-cis,cis-muconate 6-semialdehyde; 4-Hydroxyphenylacetyl-CoA; 2-Hydroxy-3-(4-hydroxyphenyl)propenoate; 3,4-Dihydroxyphenylethyleneglycol; 3,4-Dihydroxymandelaldehyde; 5,6-Dihydroxyindole; Indole-5,6-quinone; 3,4-Dihydroxymandelate; 3-Methoxy-4-hydroxyphenylacetaldehyde; Homovanillate; 3-Methoxy-4-hydroxyphenylglycolaldehyde; 3-Methoxy-4-hydroxymandelate; Gentisate aldehyde; 3-Methoxytyramine; L-Metanephrine; L-Normetanephrine; 3-Hydroxyphenylacetate; 3-Methoxy-4-hydroxyphenylethyleneglycol; 4-Hydroxyphenylacetylglutamic acid; p-Hydroxyphenylacetylglycine; 2-Hydroxyhepta-2,4-dienedioate; 2-Carboxy-2,3-dihydro-5,6-dihydroxyindole; 4-Hydroxyphenylethanol; Salidroside; Stizolobate; Stizolobinate; Hordenine; 2,4-Dihydroxyhept-2-enedioate; 3,4-Dihydroxyphenylpropanoate; Cysteinyldopa; Phaeomelanin; Eumelanin; 5,6-Indolequinone-2-carboxylic acid; (R)-3-(3,4-Dihydroxyphenyl)lactate; Atromentin

Related pathways
* Citrate cycle (TCA cycle); Phenylalanine metabolism; Phenylalanine, tyrosine and tryptophan biosynthesis; Pyruvate metabolism; Butanoate metabolism
